Organelle biogenesis and maintenance

Organism: Mus musculus
Source: Reactome R-MMU-1852241; GO: organelle organization (GO:0006996)

Inferred computationally, by protein orthology, from the curated human pathway; names of forms and residue numbers follow that pathway's proteins.

Evidence (PubMed): 8608592, 16103713

Sub-pathways:
- Mitochondrial biogenesis
- Cilium Assembly

Genes (sub-pathways included) (216): ATP6, ATP8, Acss2, Actr1a, Ahi1, Akap9, Alms1, Arf4, Arl13b, Arl3, Arl6, Asap1, Atat1, Atp5f1a, Atp5f1b, Atp5f1c, Atp5f1d, Atp5f1e, Atp5mc1, Atp5mc2, Atp5mc3, Atp5me, Atp5mf, Atp5mg, Atp5mj, Atp5mk, Atp5pb, Atp5pd, Atp5pf, Atp5po, B9d1, B9d2, Bbip1, Bbs1, Bbs10, Bbs12, Bbs2, Bbs4, Bbs5, Bbs7, Bbs9, C2cd3, Cc2d2a, Ccp110, Cct2, Cct3, Cct4, Cct5, Cct8, Cdk1, Cdk5rap2, Cep131, Cep135, Cep152, Cep162, Cep164, Cep192, Cep250, Cep290, Cep41, Cep43, Cep57, Cep63, Cep70, Cep72, Cep76, Cep78, Cep83, Cep89, Cep97, Cetn2, Ckap5, Clasp1, Cnga2, Cnga4, Cngb1, Cpap, Csnk1d, Csnk1e, Cycs, Dctn1, Dctn2, Dctn3, Dmac2l, Dync1h1, Dync1i2, Dync2h1, Dync2i1, Dync2i2, Dync2li1, Dynll1, Dynll2, Dynlrb1, Dynlrb2, Dynlt2, Dynlt2b, Dynlt5, Exoc1, Exoc2, Exoc3, Exoc4, Exoc5, Exoc6, Exoc7, Exoc8, Fbf1, Gabpa, Gabpb1, Gbf1, Glud1, Haus1, Haus2, Haus3, Haus4, Haus5, Haus6, Haus7, Haus8, Hdac6, Hsp90aa1, Idh2, Ift122, Ift140, Ift172, Ift20, Ift22, Ift25, Ift27, Ift38, Ift43, Ift46, Ift52, Ift54, Ift56, Ift57, Ift70a1, Ift70a2, Ift70b, Ift74, Ift80, Ift81, Ift88, Inpp5e, Iqcb1, Kif17, Kif24, Kif3a, Kif3b, Kif3c, Kifap3, Lztfl1, Mapre1, Mark4, Mchr1, Mkks, Mks1, Nde1, Nedd1, Nek2, Ninl, Nphp1, Nphp3, Nphp4, Odf2, Ofd1, Pafah1b1, Pcm1, Pcnt, Pde6d, Pkd1, Pkd2, Plk1, Plk4, Ppp2r1a, Prkaca, Prkar2b, Rab11a, Rab11fip3, Rab3ip, Rab8a, Rho, Rp2, Rpgrip1l, Sclt1, Sdccag8, Septin2, Sfi1, Sirt3, Sirt4, Sirt5, Smo, Sod2, Ssna1, Sstr3, Tcp1, Tctn1, Tctn2, Tctn3, Tmem216, Tmem67, Tnpo1, Trip11, Ttbk2, Ttc21b, Ttc8, Tuba1a, Tuba4a, Tubb4a, Tubb4b, Tubb5, Tubg1, Unc119b, Wdr19, Wdr35, Ywhae, Ywhag